Organism: Lonicera japonica
Source: MapMan bin assignment (PLAZA 5.0)

Genes assigned to this bin (2):
- Lj2C81T6
- Lj3C956T2

MapMan bin: Lipid metabolism > galactolipid and sulfolipid biosynthesis > UDP-sulfoquinovose:DAG sulfoquinovosyltransferase
Identifier: 5.3.7
Parent bin: Lipid metabolism > galactolipid and sulfolipid biosynthesis
